One subsystem of EMBL GEMs Nocardia tenerifensis NBRC 101015, a genome-scale metabolic model of Nocardia tenerifensis NBRC 101015: 4 reactions and 1 gene.
The model file names no subsystems; reactions are grouped by the subsystem or pathway that their identifiers have in BiGG, VMH, KEGG or MetaCyc, so a group may be only a fragment of its pathway.

reaction | equation | compartment | EC | gene rule | PMID
DCPDPS | Farnesyl diphosphate + 7 Isopentenyl diphosphate → 7 Diphosphate + (E,E,E,E,E,E,E,Z,Z) Decaprenyl diphosphate | cytosol | - | - | -
UDPDPS2 | Isopentenyl diphosphate + (E,E,E,E,E,E,E,Z,Z) Decaprenyl diphosphate → Diphosphate + Undecaprenyl diphosphate | cytosol | - | WP_040732977.1 | -
Decaprenyl synthase | Farnesyl diphosphate + 7 Isopentenyl diphosphate → 7 Diphosphate + All trans Decaprenyl diphosphate | cytosol | 2.5.1.91 | - | -
Undecaprenyl-diphosphate synthase | Isopentenyl diphosphate + All trans Decaprenyl diphosphate → Diphosphate + Undecaprenyl diphosphate | cytosol | - | WP_040732977.1 | -

Subsystem: Polyprenyl Metabolism